Klebsiella pneumoniae C16KP0036

Carbohydrate-active enzymes of this genome, by CAZy family (locus or protein name [GenBank protein]).
Taxonomy ID: 573
Lineage: cellular organisms; Bacteria; Pseudomonadati; Pseudomonadota; Gammaproteobacteria; Enterobacterales; Enterobacteriaceae; Klebsiella; complex; Klebsiella pneumoniae
Glycoside Hydrolases (GH) in 64 proteins; GlycosylTransferases (GT) in 48 proteins; Polysaccharide Lyases (PL) in 1 proteins; Carbohydrate Esterases (CE) in 5 proteins; Carbohydrate-Binding Modules (CBM) in 14 proteins

GH1 (9): HJW93_17010 [QJL40793.1]; HJW93_06750 [QJL38938.1]; HJW93_12805 [QJL40025.1]; HJW93_04535 [QJL38526.1]; HJW93_04105 [QJL38449.1]; HJW93_05610 [QJL38733.1]; HJW93_05525 [QJL38716.1]; HJW93_08210 (AscB) [QJL39201.1]; HJW93_11435 [QJL39773.1]
GH2 (1): HJW93_13370 [QJL40127.1]
GH3 (2): HJW93_08245 (BglX) [QJL39208.1]; HJW93_15675 (NagZ) [QJL40552.1]
GH4 (6): HJW93_22865 [QJL41865.1]; HJW93_23610 [QJL42001.1]; HJW93_00105 [QJL37706.1]; HJW93_12925 [QJL40047.1]; HJW93_00480 [QJL37773.1]; HJW93_14975 [QJL40420.1]
GH5+CBM35 (1): HJW93_05520 [QJL38715.1]
GH8 (2): HJW93_01160 [QJL37896.1]; HJW93_01200 (BcsZ) [QJL37903.1]
GH13 (4): HJW93_22855 (TreC) [QJL41863.1]; HJW93_09045 (AmyA) [QJL39351.1]; HJW93_00915 [QJL37852.1]; HJW93_12100 [QJL39898.1]
GH18 (1): HJW93_15150 [QJL40455.1]
GH23 (5): HJW93_23920 [QJL42060.1]; HJW93_21710 (SltY) [QJL41659.1]; HJW93_06435 (MltF) [QJL38878.1]; HJW93_03760 (MltC) [QJL38385.1]; HJW93_09665 (EmtA) [QJL39462.1]
GH23+CBM50+CBM50 (1): HJW93_20455 (MltD) [QJL41430.1]
GH31 (2): HJW93_16985 [QJL40788.1]; HJW93_00470 (YicI) [QJL37771.1]
GH32 (2): HJW93_04475 [QJL42404.1]; HJW93_18825 [QJL41121.1]
GH36 (1): HJW93_25155 [QJL42277.1]
GH37 (2): HJW93_01265 (TreF) [QJL37914.1]; HJW93_09675 [QJL39464.1]
GH42 (2): HJW93_19280 [QJL41208.1]; HJW93_23060 [QJL41904.1]
GH43 (2): HJW93_21045 [QJL41531.1]; HJW93_08575 [QJL39271.1]
GH43+CBM91 (2): HJW93_22485 [QJL41796.1]; HJW93_03665 [QJL38368.1]
GH53 (1): HJW93_19285 [QJL41209.1]
GH77 (1): HJW93_01685 (MalQ) [QJL37995.1]
GH78 (2): HJW93_12175 [QJL39911.1]; HJW93_11835 [QJL39849.1]
GH102 (1): HJW93_04975 (MltA) [QJL38610.1]
GH103 (1): HJW93_05700 (MltB) [QJL38751.1]
GH104 (1): HJW93_07305 [QJL42427.1]
GH105 (1): HJW93_09210 [QJL39378.1]
GH186 (2): HJW93_15890 (MdoG) [QJL40590.1]; HJW93_11525 [QJL39791.1]
GHnc (3): HJW93_00920 [QJL37853.1]; HJW93_14665 [QJL40362.1]; HJW93_15720 (YceG) [QJL40560.1]
GT2 (13): HJW93_20295 [QJL41400.1]; HJW93_23550 (PgaC) [QJL41990.1]; HJW93_15885 (MdoH) [QJL40589.1]; HJW93_01190 (BcsA) [QJL42374.1]; HJW93_01380 (ArnC) [QJL37937.1]; HJW93_08645 [QJL39284.1]; HJW93_00785 [QJL37829.1]; HJW93_08655 [QJL39286.1]; HJW93_08570 [QJL39270.1]; HJW93_08565 [QJL39269.1]; HJW93_00720 [QJL37816.1]; HJW93_08665 [QJL39288.1]; HJW93_00710 [QJL37814.1]
GT4 (7): HJW93_20305 [QJL41402.1]; HJW93_16235 [QJL40651.1]; HJW93_20300 [QJL41401.1]; HJW93_00725 [QJL37817.1]; HJW93_00730 [QJL37818.1]; HJW93_08650 [QJL39285.1]; HJW93_08580 [QJL39272.1]
GT5 (1): HJW93_01635 (GlgA) [QJL37985.1]
GT9 (5): HJW93_15260 [QJL42521.1]; HJW93_00760 (RfaC) [QJL37824.1]; HJW93_00745 [QJL37821.1]; HJW93_00765 (RfaF) [QJL37825.1]; HJW93_00735 (RfaQ) [QJL37819.1]
GT19 (1): HJW93_20610 (LpxB) [QJL41454.1]
GT20 (1): HJW93_09195 (OtsA) [QJL39375.1]
GT26 (1): HJW93_24690 (RffM) [QJL42192.1]
GT28 (1): HJW93_21145 (MurG) [QJL41551.1]
GT30 (1): HJW93_00715 (WaaA) [QJL37815.1]
GT35 (2): HJW93_01680 (MalP) [QJL37994.1]; HJW93_01640 (GlgP) [QJL37986.1]
GT51 (4): HJW93_20765 (MrcB) [QJL41484.1]; HJW93_06600 (PbpC) [QJL38910.1]; HJW93_01780 (MrcA) [QJL38014.1]; HJW93_02630 (MtgA) [QJL38175.1]
GT56 (1): HJW93_24700 [QJL42194.1]
GT73 (1): HJW93_00755 [QJL37823.1]
GT83 (1): HJW93_01395 (ArnT) [QJL37940.1]
GT111+GT8 (1): HJW93_08635 [QJL39282.1]
GT119 (2): HJW93_21150 (FtsW) [QJL41552.1]; HJW93_18000 (MrdB) [QJL40963.1]
GT120 (1): HJW93_24695 (WzyE) [QJL42193.1]
GT121 (1): HJW93_00750 [QJL37822.1]
GT124 (1): HJW93_08560 [QJL39268.1]
GTnc (1): HJW93_08590 [QJL39273.1]
PL22 (1): HJW93_04440 [QJL38509.1]
CE4 (1): HJW93_12390 (PuuE) [QJL39950.1]
CE4+GH153 (1): HJW93_23545 (PgaB) [QJL41989.1]
CE8 (1): HJW93_17320 [QJL40853.1]
CE9 (1): HJW93_17840 (NagA) [QJL40940.1]
CE11 (1): HJW93_21115 (LpxC) [QJL41545.1]
CBM34+GH13 (1): HJW93_19740 (MalZ) [QJL41298.1]
CBM41+CBM48+GH13 (1): HJW93_20785 (PulA) [QJL41487.1]
CBM48+GH13 (2): HJW93_01620 (GlgB) [QJL37982.1]; HJW93_01625 (GlgX) [QJL37983.1]
CBM50 (4): HJW93_05300 (NlpD) [QJL38672.1]; HJW93_09300 (MepM) [QJL39396.1]; HJW93_04180 [QJL38462.1]; HJW93_12720 (LysM) [QJL40011.1]
CBM50+GH23 (1): HJW93_09870 [QJL39499.1]